One subsystem of AGORA2 Brachyspira aalborgi PC2022III, a genome-scale metabolic model of Brachyspira aalborgi PC2022III, version 2.01: 6 reactions and 6 genes.

1. N-acetylglutamate synthase, EC 2.3.1.1
   Acetyl-CoA + L-glutamate -> N-acetyl-L-glutamate(2-) + Coenzyme A + proton  (cytosol)
   Genes: Brachyspira_aalborgi_PC2022III__.RAST.CDS.1912 or Brachyspira_aalborgi_PC2022III__.RAST.CDS.301

2. Acetylornithine deacetylase, reversible, EC 3.5.1.14, 3.5.1.16
   N(2)-acetyl-L-ornithine + Water <-> Acetate + Ornithine  (cytosol)
   Genes: Brachyspira_aalborgi_PC2022III__.RAST.CDS.1808

3. ornithine carbamoyltransferase, EC 2.1.3.3
   Carbamoyl phosphate + Ornithine <-> L-citrulline + proton + hydrogenphosphate  (cytosol)
   Genes: Brachyspira_aalborgi_PC2022III__.RAST.CDS.2259

4. N-acetyl-g-glutamyl-phosphate reductase, EC 1.2.1.38
   2-acetamido-5-oxopentanoate + Nicotinamide adenine dinucleotide phosphate + hydrogenphosphate <-> N-acetyl-L-gamma-glutamyl phosphate(3-) + proton + Nicotinamide adenine dinucleotide phosphate - reduced  (cytosol)
   Genes: Brachyspira_aalborgi_PC2022III__.RAST.CDS.300

5. Arginase, EC 3.5.3.1
   L-arginine + Water -> Ornithine + Urea  (cytosol)
   Genes: Brachyspira_aalborgi_PC2022III__.RAST.CDS.802

6. L-Glutamate 5-Semialdehyde Dehydratase (Spontaneous)
   L-Glutamate 5-semialdehyde -> 1-Pyrroline-5-carboxylate + Water + proton  (cytosol)

Genes: Brachyspira_aalborgi_PC2022III__.RAST.CDS.1912, Brachyspira_aalborgi_PC2022III__.RAST.CDS.301, Brachyspira_aalborgi_PC2022III__.RAST.CDS.1808, Brachyspira_aalborgi_PC2022III__.RAST.CDS.300, Brachyspira_aalborgi_PC2022III__.RAST.CDS.802, Brachyspira_aalborgi_PC2022III__.RAST.CDS.2259

Subsystem: Urea cycle